Pathway: Ubiquinone and other terpenoid-quinone biosynthesis - Marivirga tractuosa
KEGG pathway mtt00130
Organism: Marivirga tractuosa (Prokaryotes > Bacteria > Bacteroidota > Marivirga)
The steps and any description are KEGG's general ones. This genome's genes are matched to them by orthology.
Class: Metabolism > Metabolism of cofactors and vitamins

Ubiquinone (UQ), also called coenzyme Q, and plastoquinone (PQ) are electron carriers in oxidative phosphorylation and photosynthesis, respectively. The quinoid nucleus of ubiquinone is derived from the shikimate pathway; 4-hydroxybenzoate is directly formed from chorismate in bacteria, while it can be formed from either chorismate or tyrosine in yeast. The following biosynthesis of terpenoid moiety involves reactions of prenylation, decarboxylation, and three hydroxylations alternating with three methylations. The order of these reactions are somewhat different between bacteria and yeast. Phylloquinone (vitamin K1), menaquinone (vitamin K2), and tocopherol (vitamin E) are fat-soluble vitamins. Phylloquinone is a compound present in all photosynthetic plants serving as a cofactor for photosystem I-mediated electron transport. Menaquinone is an obligatory component of the electron-transfer pathway in bacteria.

Menaquinone biosynthesis, chorismate (+ polyprenyl-PP) => menaquinol (module M00116, partly present)
1) Chorismate <=> Isochorismate (R01717, EC 5.4.4.2). Catalysed by isochorismate synthase: Ftrac_1129.
2) Isochorismate => 2-Succinyl-5-enolpyruvyl-6-hydroxy-3-cyclohexene-1-carboxylate. Isochorismate + 2-Oxoglutarate <=> 2-Succinyl-5-enolpyruvyl-6-hydroxy-3-cyclohexene-1-carboxylate + CO2 (R08165, EC 2.2.1.9). Catalysed by 2-succinyl-5-enolpyruvyl-6-hydroxy-3-cyclohexene-1-carboxylate synthase: Ftrac_3778.
3) 2-Succinyl-5-enolpyruvyl-6-hydroxy-3-cyclohexene-1-carboxylate => (1R,6R)-6-Hydroxy-2-succinylcyclohexa-2,4-diene-1-carboxylate. Reaction R08166. No gene is listed for this step.
4) (1R,6R)-6-Hydroxy-2-succinylcyclohexa-2,4-diene-1-carboxylate => 2-Succinylbenzoate. Reaction R04031. No gene is listed for this step.
5) 2-Succinylbenzoate => 2-Succinylbenzoyl-CoA. ATP + 2-Succinylbenzoate + CoA <=> AMP + Diphosphate + 2-Succinylbenzoyl-CoA (R04030, EC 6.2.1.26). Catalysed by o-succinylbenzoate---CoA ligase: Ftrac_0514.
6) 2-Succinylbenzoyl-CoA <=> 1,4-Dihydroxy-2-naphthoyl-CoA. 2-Succinylbenzoyl-CoA <=> 1,4-Dihydroxy-2-naphthoyl-CoA + H2O (R07263, EC 4.1.3.36). Catalysed by naphthoate synthase: Ftrac_3777.
7) 1,4-Dihydroxy-2-naphthoyl-CoA => 1,4-Dihydroxy-2-naphthoate. 1,4-Dihydroxy-2-naphthoyl-CoA + H2O <=> 1,4-Dihydroxy-2-naphthoate + CoA (R07262, EC 3.1.2.28). Catalysed by 1,4-dihydroxy-2-naphthoyl-CoA hydrolase: Ftrac_1128.
8) 1,4-Dihydroxy-2-naphthoate + all-trans-Polyprenyl diphosphate => Demethylmenaquinol. all-trans-Polyprenyl diphosphate + 1,4-Dihydroxy-2-naphthoate <=> Demethylmenaquinol + Diphosphate + CO2 (R10757, EC 2.5.1.74). Catalysed by 1,4-dihydroxy-2-naphthoate polyprenyltransferase: Ftrac_3239.
9) Demethylmenaquinol => Menaquinol. Demethylmenaquinol + S-Adenosyl-L-methionine <=> Menaquinol + S-Adenosyl-L-homocysteine (R09736, EC 2.1.1.163). Catalysed by demethylmenaquinone methyltransferase / 2-methoxy-6-polyprenyl-1,4-benzoquinol methylase: Ftrac_2976.

Further reactions
2-Methoxy-6-all-trans-polyprenyl-1,4-benzoquinol => 5-Methoxy-2-methyl-3-(all-trans-polyprenyl)benzene-1,4-diol. S-Adenosyl-L-methionine + 2-Methoxy-6-all-trans-polyprenyl-1,4-benzoquinol <=> S-Adenosyl-L-homocysteine + 5-Methoxy-2-methyl-3-(all-trans-polyprenyl)benzene-1,4-diol (R09737, EC 2.1.1.201). Catalysed by demethylmenaquinone methyltransferase / 2-methoxy-6-polyprenyl-1,4-benzoquinol methylase: Ftrac_2976.
Phylloquinone => Phylloquinol. Phylloquinone + NADH + H+ <=> Phylloquinol + NAD+ (R03816, EC 1.6.5.2). Catalysed by NAD(P)H dehydrogenase (quinone): Ftrac_3074.
Menaquinone => Menaquinol. Menaquinone + H+ + NADH <=> Menaquinol + NAD+ (R02964, EC 1.6.5.2). Catalysed by NAD(P)H dehydrogenase (quinone): Ftrac_3074.
3-(4-Hydroxyphenyl)pyruvate => Homogentisate. 3-(4-Hydroxyphenyl)pyruvate + Oxygen <=> Homogentisate + CO2 (R02521, EC 1.13.11.27). Catalysed by 4-hydroxyphenylpyruvate dioxygenase: Ftrac_0766.
2-Polyprenyl-6-methoxy-1,4-benzoquinone + S-Adenosyl-L-methionine <=> 2-Polyprenyl-3-methyl-6-methoxy-1,4-benzoquinone + S-Adenosyl-L-homocysteine (R08774). Catalysed by demethylmenaquinone methyltransferase / 2-methoxy-6-polyprenyl-1,4-benzoquinol methylase: Ftrac_2976.
